AGORA2 Bifidobacterium longum ERR2230052: Glycine, serine, alanine, and threonine metabolism
Organism: Bifidobacterium longum ERR2230052
14 reactions and 14 genes.

- L-aspartate + ATP → 4-Phospho-L-aspartate + ADP in the cytosol. aspartate kinase, irreversible, encoded by ERR2230052.contigs.RAST.CDS.1542 or ERR2230052.contigs.RAST.CDS.1541.
- L-Aspartate 4-semialdehyde + NADP+ + phosphate ⇌ 4-Phospho-L-aspartate + H+ + NADPH in the cytosol. aspartate-semialdehyde dehydrogenase (EC 1.2.1.11), encoded by ERR2230052.contigs.RAST.CDS.1540.
- S-Aminomethyldihydrolipoylprotein + 5,6,7,8-Tetrahydrofolate → Dihydrolipolprotein + 5,10-Methylenetetrahydrofolate + Ammonium in the cytosol. glycine cleavage complex (EC 2.1.2.10), encoded by unknown gene and ERR2230052.contigs.RAST.CDS.1280.
- Dihydrolipolprotein + NAD+ → H+ + Lipoylprotein + NADH in the cytosol. glycine-cleavage complex (EC 1.8.1.4), encoded by ERR2230052.contigs.RAST.CDS.706 or (unknown gene and ERR2230052.contigs.RAST.CDS.1280) or (unknown gene and ERR2230052.contigs.RAST.CDS.1280 and unknown gene).
- L-serine + 5,6,7,8-Tetrahydrofolate ⇌ Glycine + H2O + 5,10-Methylenetetrahydrofolate in the cytosol. Glycine Hydroxymethyltransferase, Reversible (EC 2.1.2.1), encoded by ERR2230052.contigs.RAST.CDS.665.
- L-homoserine + NAD+ ⇌ L-Aspartate 4-semialdehyde + H+ + NADH in the cytosol. homoserine dehydrogenase (NADH) (EC 1.1.1.3), encoded by ERR2230052.contigs.RAST.CDS.479.
- L-homoserine + NADP+ ⇌ L-Aspartate 4-semialdehyde + H+ + NADPH in the cytosol. homoserine dehydrogenase (NADPH) (EC 1.1.1.3), encoded by ERR2230052.contigs.RAST.CDS.479.
- ATP + L-homoserine → ADP + H+ + O-phosphonato-L-homoserine(2-) in the cytosol. homoserine kinase (EC 2.7.1.39), encoded by ERR2230052.contigs.RAST.CDS.478.
- H2O + O-phosphonato-L-homoserine(2-) → phosphate + L-threonine in the cytosol. Threonine Synthase (EC 4.2.3.1), encoded by ERR2230052.contigs.RAST.CDS.666.
- L-threonine → Acetaldehyde + Glycine in the cytosol. Threonine aldolase, encoded by ERR2230052.contigs.RAST.CDS.735.
- L-threonine → 2-Oxobutanoate + Ammonium in the cytosol. L-Threonine Deaminase (EC 4.3.1.19), encoded by ERR2230052.contigs.RAST.CDS.121.
- 3-Phospho-D-glycerate + NAD+ ⇌ 3-phosphonatooxypyruvate(3-) + H+ + NADH in the cytosol. 3-Phospho-D-glycerateNAD+ 2-oxidoreductase (EC 1.1.1.95), encoded by ERR2230052.contigs.RAST.CDS.1813.
- 3-phosphonatooxypyruvate(3-) + L-glutamate → 2-Oxoglutarate + O-Phospho-L-serine in the cytosol. Phosphoserine Transaminase (EC 2.6.1.52), encoded by ERR2230052.contigs.RAST.CDS.1087.
- H2O + O-Phospho-L-serine → phosphate + L-serine in the cytosol. Phosphoserine Phosphatase (L-Serine) (EC 3.1.3.3), encoded by ERR2230052.contigs.RAST.CDS.192.